# immunodeficiency 27B

Organism: Mus musculus
Source: Rat Genome Database disease ontology annotations
Evidence codes: ISO sequence orthology

A primary immunodeficiency disease characterized by residual cellular responses to IFNG in vitro and recurrent, moderately severe infections with environmental mycobacteria or bacillus Calmette-Guerin that has material basis in heterozygous mutation in the IFNGR1 gene on chromosome 6q23.3.

Genes annotated directly (1):
- Ifngr1 (interferon gamma receptor 1): ISO from OMIM; ISO from ClinVar PMID:10192386

Identifier: DOID:0111956
Synonyms: autosomal dominant mendelian susceptibility to mycobacterial diseases due to partial IFNgammaR1 deficiency; autosomal dominant mendelian susceptibility to mycobacterial diseases due to partial interferon gamma receptor 1 deficiency; autosomal dominant MSMD due to partial IFNgammaR1 deficiency; autosomal dominant MSMD due to partial interferon gamma receptor 1 deficiency; IFNGR1 deficiency, autosomal dominant; IMD27B
Parent terms: is a autosomal dominant disease; is a primary immunodeficiency disease
